# Masp2
Organism: Rattus norvegicus (translated from human by orthology)
Identifier: A2VCV7

Regulation collected from pathway and interaction resources:
- Serping1 (Plasma protease C1 inhibitor) inhibits Masp2 [HINT, HPRD, IntAct, KEGG-MEDICUS; PMID 10946292, 25359215, 28742139]
- Fcn2 (Ficolin-2) activates Masp2 [HPRD, SIGNOR; PMID 12421953, 17204478]
- A6JNT8 regulates transcription of Masp2 [PAZAR; PMID 19505939]
- Binding partners, no direction known: Masp2 [HINT, HPRD, IntAct; PMID 15117939, 22511776, 27599733, 35483450, 36100602, 11290788]